Carbon fixation pathways in prokaryotes - Paraburkholderia tropica
KEGG pathway ptro00720
Organism: Paraburkholderia tropica (Prokaryotes > Bacteria > Betaproteobacteria > Paraburkholderia)
The steps and any description are KEGG's general ones. This genome's genes are matched to them by orthology.
Class: Metabolism > Energy metabolism

Carbon fixation is an important pathway for autotrophs living in various environments. Plants and cyanobacteria fix CO2 as organic compounds using solar energy mainly by the reductive pentose phosphate cycle (also called Calvin cycle, Calvin-Benson cycle, or Calvin-Benson-Bassham cycle). There are, at least, five additional carbon fixation pathways known to exist in autotrophic bacteria and archaea, which differ in reducing compounds, energy source, and oxygen sensitivity of enzymes. (i) The reductive citric acid cycle (Arnon-Buchanan cycle) is found in microaerophiles and anaerobes, such as green sulfur bacteria. In one complete turn of this cycle, four molecules of CO2 are fixed by the enzymes that are sensitive to oxygen, resulting in the production of one molecule of oxaloacetate, which is itself an intermediate of the cycle. (ii) The reductive acetyl-CoA pathway (Wood-Ljungdahl pathway) is found in strictly anaerobic bacteria and archaea (Proteobacteria, Planctomycetes, Spirochaetes, and Euryarchaeota), some of which are methane-forming. A bifunctional enzyme, carbon monoxide dehydrogenase/acetyl-CoA synthase, catalyzes the reactions from CO2 to CO and from CO2 to a methyl group, and then to generate acetyl-CoA. (iii) The 3-hydroxypropionate bicycle is found in some green non-sulphur bacteria of the family Chloroflexaceae. In one complete turn of this bicycle, three molecules of bicarbonate are converted into one molecule of pyruvate. In addition, this bicycle provides the secondary benefit of useful intermediates for biosynthesis: acetyl-CoA, glyoxylate, and succinyl-CoA. (iv) The hydroxypropionate-hydroxybutyrate cycle is found in aerobic Crenarchaeota, Acidianus, Metallosphaera, and Sulfolobales. Some of the intermediates and the carboxylation reactions are the same as in the 3-hydroxypropionate bicycle. One complete turn of this cycle generates two molecules of acetyl-CoA, one of which is reutilized in the the cycle and the other is removed for cell material biosynthesis. (v) The dicarboxylate-hydroxybutyrate cycle was named after its intermediates: succinate (a kind of dicarboxylate) and hydroxybutyrate. This cycle has been found only in Ignicoccus hospitals, a strictly anaerobic hyperthermophilic archaea. Recent genome study suggests that this cycle may exist in Desulfurococcales (to which Ignicoccus belongs) and Thermoproteales (a taxon close to the origin of archaea). The first half of the cycle, from acetyl-CoA to succinate-CoA, corresponds to the reductive citric acid cycle and the latter half of the cycle, from succinate-CoA to two molecules of acetyl-CoA, corresponds to the hydroxypropionate-hydroxybutyrate cycle.

Phosphate acetyltransferase-acetate kinase pathway, acetyl-CoA => acetate (module M00579, complete in this genome):
1) Acetyl-CoA <=> Acetyl phosphate. Acetyl-CoA + Orthophosphate <=> CoA + Acetyl phosphate (R00230, EC 2.3.1.8). Catalysed by phosphate acetyltransferase: G5S35_00795.
2) Acetyl phosphate <=> Acetate. ATP + Acetate <=> ADP + Acetyl phosphate (R00315, EC 2.7.2.1). Catalysed by acetate kinase: G5S35_00790.

Reductive citrate cycle (Arnon-Buchanan cycle) (module M00173, partly present):
1) Acetyl-CoA => Pyruvate. Reaction R01196 or R10866. No gene is listed for this step.
2) Pyruvate => Phosphoenolpyruvate. ATP + Pyruvate + H2O <=> AMP + Phosphoenolpyruvate + Orthophosphate (R00199, EC 2.7.9.2). Catalysed by pyruvate, water dikinase: ppsA (G5S35_06575), ppsA (G5S35_28525).
3) Phosphoenolpyruvate => Oxaloacetate. Orthophosphate + Oxaloacetate <=> H2O + Phosphoenolpyruvate + CO2 (R00345, EC 4.1.1.31). Catalysed by phosphoenolpyruvate carboxylase: ppc (G5S35_03665).
4) Oxaloacetate => (S)-Malate. (S)-Malate + NAD+ <=> Oxaloacetate + NADH + H+ (R00342, EC 1.1.1.37). Catalysed by malate dehydrogenase: G5S35_21950.
5) (S)-Malate <=> Fumarate. (S)-Malate <=> Fumarate + H2O (R01082, EC 4.2.1.2). Catalysed by fumarate hydratase, class I: G5S35_09450; fumarate hydratase, class II: fumC (G5S35_10190).
6) Fumarate <=> Succinate. Quinone + Succinate <=> Hydroquinone + Fumarate (R02164, EC 1.3.5.1). Catalysed by succinate dehydrogenase flavoprotein subunit: G5S35_21970, G5S35_23990; succinate dehydrogenase iron-sulfur subunit: G5S35_21975, G5S35_23995; succinate dehydrogenase cytochrome b subunit: sdhC (G5S35_21960), sdhC (G5S35_23980); succinate dehydrogenase membrane anchor subunit: sdhD (G5S35_21965), sdhD (G5S35_23985).
7) Succinate => Succinyl-CoA. ATP + Succinate + CoA <=> ADP + Orthophosphate + Succinyl-CoA (R00405, EC 6.2.1.5). Catalysed by succinyl-CoA synthetase alpha subunit: sucD (G5S35_11930); succinyl-CoA synthetase beta subunit: sucC (G5S35_11935).
8) Succinyl-CoA => 2-Oxoglutarate. Reaction R01197. No gene is listed for this step.
9) 2-Oxoglutarate => Isocitrate. Isocitrate + NADP+ <=> 2-Oxoglutarate + CO2 + NADPH + H+ (R00267, EC 1.1.1.42). Catalysed by isocitrate dehydrogenase: icd (G5S35_11280), G5S35_31920.
10) Isocitrate => cis-Aconitate. Isocitrate <=> cis-Aconitate + H2O (R01900, EC 4.2.1.3). Catalysed by aconitate hydratase A / 2-methylisocitrate dehydratase: acnA (G5S35_21930).
11) cis-Aconitate => Citrate. Citrate <=> cis-Aconitate + H2O (R01325, EC 4.2.1.3). Catalysed by aconitate hydratase A / 2-methylisocitrate dehydratase: acnA.
12) Citrate => (3S)-Citryl-CoA. Reaction R01322. No gene is listed for this step.
13) (3S)-Citryl-CoA => Oxaloacetate + Acetyl-CoA. Reaction R00354. No gene is listed for this step.

Further reactions:
Acetyl-CoA => Malonyl-CoA. ATP + Acetyl-CoA + HCO3- <=> ADP + Orthophosphate + Malonyl-CoA (R00742, EC 6.4.1.2). Catalysed by acetyl-CoA carboxylase, biotin carboxylase subunit: accC (G5S35_12400), G5S35_32700; acetyl-CoA carboxylase carboxyl transferase subunit alpha: G5S35_06205; acetyl-CoA carboxylase carboxyl transferase subunit beta: G5S35_22085; acetyl-CoA carboxylase biotin carboxyl carrier protein: G5S35_12395, G5S35_32695.
(R)-Methylmalonyl-CoA <=> Succinyl-CoA (R00833, EC 5.4.99.2). Catalysed by methylmalonyl-CoA mutase: scpA (G5S35_33230).
L-Malyl-CoA <=> Acetyl-CoA + Glyoxylate (R00473, EC 4.1.3.24). Catalysed by malyl-CoA/(S)-citramalyl-CoA lyase: G5S35_34875.
Propanoyl-CoA => L-erythro-3-Methylmalyl-CoA. Propanoyl-CoA + Glyoxylate <=> L-erythro-3-Methylmalyl-CoA (R00934, EC 4.1.3.24). Catalysed by malyl-CoA/(S)-citramalyl-CoA lyase: G5S35_34875.
3-Methylfumaryl-CoA => (3S)-Citramalyl-CoA. 3-Methylfumaryl-CoA + H2O <=> (3S)-Citramalyl-CoA (R09282, EC 4.2.1.153). Catalysed by 3-methylfumaryl-CoA hydratase: G5S35_09240, G5S35_27045.
(3S)-Citramalyl-CoA <=> Acetyl-CoA + Pyruvate (R00237, EC 4.1.3.25). Catalysed by malyl-CoA/(S)-citramalyl-CoA lyase: G5S35_34875.
Acetoacetyl-CoA => Acetyl-CoA. 2 Acetyl-CoA <=> CoA + Acetoacetyl-CoA (R00238, EC 2.3.1.16, 2.3.1.9). Catalysed by acetyl-CoA C-acetyltransferase: G5S35_07310, G5S35_07620, G5S35_09270, G5S35_10870, G5S35_21375, G5S35_26915, G5S35_36370.
10-Formyltetrahydrofolate => 5,10-Methenyltetrahydrofolate. 5,10-Methenyltetrahydrofolate + H2O <=> 10-Formyltetrahydrofolate + H+ (R01655, EC 3.5.4.9). Catalysed by methylenetetrahydrofolate dehydrogenase (NADP+) / methenyltetrahydrofolate cyclohydrolase: folD (G5S35_05780).
5,10-Methenyltetrahydrofolate => 5,10-Methylenetetrahydrofolate. 5,10-Methylenetetrahydrofolate + NADP+ <=> 5,10-Methenyltetrahydrofolate + NADPH (R01220, EC 1.5.1.5). Catalysed by methylenetetrahydrofolate dehydrogenase (NADP+) / methenyltetrahydrofolate cyclohydrolase: folD.
5,10-Methylenetetrahydrofolate => 5-Methyltetrahydrofolate. 5-Methyltetrahydrofolate + NAD+ <=> 5,10-Methylenetetrahydrofolate + NADH + H+ (R07168, EC 1.5.1.54). Catalysed by methylenetetrahydrofolate reductase (NADH): metF (G5S35_13820).
Acetate => Acetyl-CoA. ATP + Acetate + CoA <=> AMP + Diphosphate + Acetyl-CoA (R00235, EC 6.2.1.1). Catalysed by acetyl-CoA synthetase: acs (G5S35_09435), G5S35_19650.

Compounds on the reference map, across all species:
CO2; Pyruvate; Acetyl-CoA; 2-Oxoglutarate; Acetate; Oxaloacetate; Succinate; Glyoxylate; Formate; Phosphoenolpyruvate; Malonyl-CoA; Succinyl-CoA; Propanoyl-CoA; Tetrahydrofolate; Fumarate; 5,10-Methylenetetrahydrofolate; (S)-Malate; Citrate; 3-Oxopropanoate; Acetyl phosphate; Succinate semialdehyde; 10-Formyltetrahydrofolate; CO; HCO3-; Isocitrate; Acetoacetyl-CoA; cis-Aconitate; 5-Methyltetrahydrofolate; 5,10-Methenyltetrahydrofolate; (3S)-Citryl-CoA; (S)-Methylmalonyl-CoA; Crotonoyl-CoA; Propenoyl-CoA; 4-Hydroxybutanoic acid; (3S)-Citramalyl-CoA; 3-Hydroxypropanoate; (S)-3-Hydroxybutanoyl-CoA; (R)-Methylmalonyl-CoA; L-Malyl-CoA; 3-Hydroxypropionyl-CoA; L-erythro-3-Methylmalyl-CoA; 2-Methylfumaryl-CoA; 4-Hydroxybutyryl-CoA; 3-Methylfumaryl-CoA

Modules complete in this genome:
Phosphate acetyltransferase-acetate kinase pathway, acetyl-CoA => acetate (M00579)

Related pathways:
Carbon fixation by Calvin cycle
